A KEGG organism pathway
Organism: Gloeobacter morelensis (Prokaryotes > Bacteria > Cyanobacteriota > Gloeobacter)
Derived from the reference map by orthology, which does not show that the pathway is active here.

[Reaction sequence 1]
1) L-Glutamate => L-Glutamyl 5-phosphate. ATP + L-Glutamate <=> ADP + L-Glutamyl 5-phosphate (R00239, EC 2.7.2.11). Catalysed by glutamate 5-kinase: proB (ISF26_20195).
2) L-Glutamyl 5-phosphate => L-Glutamate 5-semialdehyde. L-Glutamate 5-semialdehyde + Orthophosphate + NADP+ <=> L-Glutamyl 5-phosphate + NADPH + H+ (R03313, EC 1.2.1.41). Catalysed by glutamate-5-semialdehyde dehydrogenase: ISF26_17305.
3) L-Glutamate 5-semialdehyde <=> (S)-1-Pyrroline-5-carboxylate. L-Glutamate 5-semialdehyde <=> (S)-1-Pyrroline-5-carboxylate + H2O (R03314). Non-enzymatic.
4) (S)-1-Pyrroline-5-carboxylate <=> L-Proline. L-Proline + NADP+ <=> (S)-1-Pyrroline-5-carboxylate + NADPH + H+ (R01251, EC 1.5.1.2). Catalysed by pyrroline-5-carboxylate reductase: proC (ISF26_15035).

[Reaction sequence 2]
1) L-Proline => (S)-1-Pyrroline-5-carboxylate. L-Proline + Quinone <=> (S)-1-Pyrroline-5-carboxylate + Hydroquinone (R01253, EC 1.5.5.2). Catalysed by RHH-type transcriptional regulator, proline utilization regulon repressor / proline dehydrogenase / delta 1-pyrroline-5-carboxylate dehydrogenase: ISF26_03550.
2) (S)-1-Pyrroline-5-carboxylate <=> L-Glutamate 5-semialdehyde. L-Glutamate 5-semialdehyde <=> (S)-1-Pyrroline-5-carboxylate + H2O (R03314). Non-enzymatic.
3) L-Glutamate 5-semialdehyde => L-Glutamate. L-Glutamate 5-semialdehyde + NADP+ + H2O <=> L-Glutamate + NADPH + H+ (R13148, EC 1.2.1.88). Catalysed by RHH-type transcriptional regulator, proline utilization regulon repressor / proline dehydrogenase / delta 1-pyrroline-5-carboxylate dehydrogenase: ISF26_03550.

[Reaction sequence 3 (genes listed for only part of it)]
1) L-Arginine => Agmatine. L-Arginine <=> Agmatine + CO2 (R00566, EC 4.1.1.19). Catalysed by arginine decarboxylase: speA (ISF26_20235).
2) Agmatine => Putrescine. Agmatine + H2O <=> Putrescine + Urea (R01157, EC 3.5.3.11). Catalysed by agmatinase: ISF26_18355, ISF26_24160.
3) New starting compound: S-Adenosyl-L-methionine => S-Adenosylmethioninamine. Reaction R00178. No gene is listed for this step.
4) S-Adenosylmethioninamine + Putrescine => Spermidine. Reaction R01920. No gene is listed for this step.

[Further reactions]
* (S)-1-Pyrroline-5-carboxylate <=> L-Proline. L-Proline + NAD+ <=> (S)-1-Pyrroline-5-carboxylate + NADH + H+ (R01248, EC 1.5.1.2). Catalysed by pyrroline-5-carboxylate reductase: proC.
* L-Arginine => L-Ornithine. L-Arginine + 2 H2O <=> L-Ornithine + CO2 + 2 Ammonia (R13308, EC 3.5.3.27). Catalysed by arginine dihydrolase / ornithine cyclodeaminase: ISF26_08285.
* 4-Guanidinobutanamide => 4-Guanidinobutanoate. 4-Guanidinobutanamide + H2O <=> 4-Guanidinobutanoate + Ammonia (R03180, EC 3.5.1.4). Catalysed by amidase: ISF26_20915.
* Agmatine => N-Carbamoylputrescine. Agmatine + H2O <=> N-Carbamoylputrescine + Ammonia (R01416, EC 3.5.3.12). Catalysed by agmatine deiminase: ISF26_04575.
* N-Carbamoylputrescine => Putrescine. N-Carbamoylputrescine + H2O <=> Putrescine + CO2 + Ammonia (R01152, EC 3.5.1.53). Catalysed by N-carbamoylputrescine amidase: aguB (ISF26_04580).
* Putrescine => N-Acetylputrescine. Acetyl-CoA + Putrescine <=> CoA + N-Acetylputrescine (R01154, EC 2.3.1.57). Catalysed by diamine N-acetyltransferase: ISF26_01120.
* Creatinine => N-Methylhydantoin. Creatinine + H2O <=> N-Methylhydantoin + Ammonia (R02922, EC 3.5.4.21). Catalysed by cytosine/creatinine deaminase: ISF26_22900.
* N-Methylhydantoin <=> N-Carbamoylsarcosine. ATP + N-Methylhydantoin + 2 H2O <=> ADP + Orthophosphate + N-Carbamoylsarcosine (R03187, EC 3.5.2.14). Catalysed by N-methylhydantoinase A: ISF26_12535; N-methylhydantoinase B: ISF26_05625.
* L-Glutamate 5-semialdehyde => L-Glutamate. L-Glutamate 5-semialdehyde + NAD+ + H2O <=> L-Glutamate + NADH + H+ (R00245, EC 1.2.1.88). Catalysed by RHH-type transcriptional regulator, proline utilization regulon repressor / proline dehydrogenase / delta 1-pyrroline-5-carboxylate dehydrogenase: ISF26_03550.
* (S)-1-Pyrroline-5-carboxylate => L-Glutamate. (S)-1-Pyrroline-5-carboxylate + NAD+ + 2 H2O <=> L-Glutamate + NADH + H+ (R00707, EC 1.2.1.88). Catalysed by RHH-type transcriptional regulator, proline utilization regulon repressor / proline dehydrogenase / delta 1-pyrroline-5-carboxylate dehydrogenase: ISF26_03550.
* L-1-Pyrroline-3-hydroxy-5-carboxylate => Hydroxyproline. Hydroxyproline + NAD+ <=> L-1-Pyrroline-3-hydroxy-5-carboxylate + NADH + H+ (R03291, EC 1.5.1.2). Catalysed by pyrroline-5-carboxylate reductase: proC.
* L-1-Pyrroline-3-hydroxy-5-carboxylate => Hydroxyproline. Hydroxyproline + NADP+ <=> L-1-Pyrroline-3-hydroxy-5-carboxylate + NADPH + H+ (R03293, EC 1.5.1.2). Catalysed by pyrroline-5-carboxylate reductase: proC.
* L-4-Hydroxyglutamate semialdehyde => L-erythro-4-Hydroxyglutamate. L-erythro-4-Hydroxyglutamate + NADH + H+ <=> L-4-Hydroxyglutamate semialdehyde + NAD+ + H2O (R05051, EC 1.2.1.88). Catalysed by RHH-type transcriptional regulator, proline utilization regulon repressor / proline dehydrogenase / delta 1-pyrroline-5-carboxylate dehydrogenase: ISF26_03550.
* L-erythro-4-Hydroxyglutamate => (4R)-4-Hydroxy-2-oxoglutarate. L-erythro-4-Hydroxyglutamate + 2-Oxoglutarate <=> (4R)-4-Hydroxy-2-oxoglutarate + L-Glutamate (R05052, EC 2.6.1.1). Catalysed by aspartate aminotransferase: ISF26_18235.
* L-1-Pyrroline-3-hydroxy-5-carboxylate => L-erythro-4-Hydroxyglutamate. L-1-Pyrroline-3-hydroxy-5-carboxylate + NAD+ + 2 H2O <=> L-erythro-4-Hydroxyglutamate + NADH + H+ (R04444, EC 1.2.1.88). Catalysed by RHH-type transcriptional regulator, proline utilization regulon repressor / proline dehydrogenase / delta 1-pyrroline-5-carboxylate dehydrogenase: ISF26_03550.
* L-1-Pyrroline-3-hydroxy-5-carboxylate => L-erythro-4-Hydroxyglutamate. L-1-Pyrroline-3-hydroxy-5-carboxylate + NADP+ + 2 H2O <=> L-erythro-4-Hydroxyglutamate + NADPH + H+ (R04445, EC 1.2.1.88). Catalysed by RHH-type transcriptional regulator, proline utilization regulon repressor / proline dehydrogenase / delta 1-pyrroline-5-carboxylate dehydrogenase: ISF26_03550.
* D-Proline => 1-Pyrroline-2-carboxylate. D-Proline + Oxygen <=> 1-Pyrroline-2-carboxylate + Hydrogen peroxide (R02894, EC 1.4.3.3). Catalysed by D-amino-acid oxidase: ISF26_10200.
* L-Ornithine <=> L-Proline. L-Ornithine <=> L-Proline + Ammonia (R00671, EC 4.3.1.12). Catalysed by arginine dihydrolase / ornithine cyclodeaminase: ISF26_08285.
* Peptide => L-Proline. Peptide + H2O <=> L-Proline + Peptide (R00135, EC 3.4.11.5). Catalysed by proline iminopeptidase: pip (ISF26_05315).

The pathway described above: Arginine and proline metabolism - Gloeobacter morelensis
KEGG pathway gml00330
Class: Metabolism > Amino acid metabolism

[Modules complete in this genome]
* Proline biosynthesis, glutamate => proline (M00015)
* Proline degradation, proline => glutamate (M00970)
